LPS lipid A biosynthesis in Rodentibacter ratti

Class: Bacterial outer membrane biogenesis. Proteins placed by automatic annotation (unreviewed entries).

Member: UDP-N-acetylglucosamine diphosphorylase (EC 2.7.7.23); glucosamine-1-phosphate N-acetyltransferase (EC 2.3.1.157). Genes: glmU (BKG92_02030, A0A1V3L1I6)
  N-acetyl-alpha-D-glucosamine 1-phosphate + UTP + H(+) = UDP-N-acetyl-alpha-D-glucosamine + diphosphate [RHEA:13509]
  alpha-D-glucosamine 1-phosphate + acetyl-CoA = N-acetyl-alpha-D-glucosamine 1-phosphate + CoA + H(+) [RHEA:13725]
Member: UDP-3-O-(3-hydroxymyristoyl)glucosamine N-acyltransferase (EC 2.3.1.191). Genes: lpxD (BKG92_01530, A0A1V3L2G5)
  a UDP-3-O-[(3R)-3-hydroxyacyl]-alpha-D-glucosamine + a (3R)-hydroxyacyl-[ACP] = a UDP-2-N,3-O-bis[(3R)-3-hydroxyacyl]-alpha-D-glucosamine + holo-[ACP] + H(+) [RHEA:53836]
Member: lipid-A-disaccharide synthase (EC 2.4.1.182). Genes: lpxB (BKG92_01515, A0A1V3L3L7)
  a lipid X + a UDP-2-N,3-O-bis[(3R)-3-hydroxyacyl]-alpha-D-glucosamine = a lipid A disaccharide + UDP + H(+) [RHEA:67828]
